Organism: Beta vulgaris subsp. vulgaris
Source: MapMan bin assignment (MapMan store resource 534)

Genes assigned to this bin (2):
- bv4_089110_ypgz
- bv8_201340_erhu

MapMan bin: Chromatin organisation > nucleosome remodeling > SWI/SNF chromatin remodeling complexes > BAF-type modules > component BCL7B
Identifier: 12.4.1.2.3
Parent bin: Chromatin organisation > nucleosome remodeling > SWI/SNF chromatin remodeling complexes > BAF-type modules
